Pathway: O-Antigen nucleotide sugar biosynthesis - Macrococcoides canis
KEGG pathway mcak00541
Organism: Macrococcoides canis (Prokaryotes > Bacteria > Bacilli > Macrococcoides)
Projected from a reference pathway through KEGG orthologs, so not all of it need apply to this organism.
Class: Metabolism > Glycan biosynthesis and metabolism

UDP-ManNAcA biosynthesis, UDP-GlcNAc => UDP-ManNAcA (module M01014, complete in this genome)
(1) UDP-N-acetyl-alpha-D-glucosamine <=> UDP-N-acetyl-D-mannosamine (R00420, EC 5.1.3.14). Catalysed by UDP-N-acetylglucosamine 2-epimerase (non-hydrolysing): mnaA (MCCS_22790).
(2) UDP-N-acetyl-D-mannosamine => UDP-N-acetyl-D-mannosaminouronate. UDP-N-acetyl-D-mannosamine + 2 NAD+ + H2O <=> UDP-N-acetyl-D-mannosaminouronate + 2 NADH + 2 H+ (R03317, EC 1.1.1.336). Catalysed by UDP-N-acetyl-D-mannosaminuronic acid dehydrogenase: wbpA_2 (MCCS_08960), wbpA_1 (MCCS_08760).

Further reactions
UDP-N-acetyl-alpha-D-glucosamine => UDP-2-acetamido-4-dehydro-2,6-dideoxyglucose. UDP-N-acetyl-alpha-D-glucosamine <=> UDP-2-acetamido-4-dehydro-2,6-dideoxyglucose + H2O (R10266, EC 4.2.1.135). Catalysed by UDP-N-acetylglucosamine 4,6-dehydratase: pglF (MCCS_08890).
D-Glucose 1-phosphate <=> UDP-glucose. UTP + D-Glucose 1-phosphate <=> Diphosphate + UDP-glucose (R00289, EC 2.7.7.9). Catalysed by UTP--glucose-1-phosphate uridylyltransferase: gtaB (MCCS_08530).
N-Acetyl-alpha-D-glucosamine 1-phosphate => UDP-N-acetyl-alpha-D-glucosamine. UTP + N-Acetyl-alpha-D-glucosamine 1-phosphate <=> Diphosphate + UDP-N-acetyl-alpha-D-glucosamine (R00416, EC 2.7.7.23). Catalysed by bifunctional UDP-N-acetylglucosamine pyrophosphorylase / glucosamine-1-phosphate N-acetyltransferase: glmU (MCCS_24790).

Other genes on the map
yvyI (MCCS_05270): Putative mannose-6-phosphate isomerase YvyI [K01809; EC 5.3.1.8]

Modules complete in this genome
UDP-ManNAcA biosynthesis, UDP-GlcNAc => UDP-ManNAcA (M01014)
